# Lysine degradation - Corynebacterium crudilactis
KEGG pathway ccjz00310
Organism: Corynebacterium crudilactis (Prokaryotes > Bacteria > Actinomycetota > Corynebacterium)
The steps and any description are KEGG's general ones. This genome's genes are matched to them by orthology.
Class: Metabolism > Amino acid metabolism

[Reactions]
5-Oxopentanoate <=> Glutarate. 5-Oxopentanoate + NAD+ + H2O <=> Glutarate + NADH + H+ (R02401, EC 1.2.1.20). Catalysed by succinate-semialdehyde dehydrogenase / glutarate-semialdehyde dehydrogenase: gabD2 (ccrud_12230), ccrud_04205, ccrud_00255.
Glutaryl-CoA => Crotonoyl-CoA. Glutaryl-CoA + Electron-transferring flavoprotein <=> Crotonoyl-CoA + Reduced electron-transferring flavoprotein + CO2 (R02488, EC 1.3.8.6). Catalysed by glutaryl-CoA dehydrogenase: ccrud_01485.
Acetoacetyl-CoA => Acetyl-CoA. 2 Acetyl-CoA <=> CoA + Acetoacetyl-CoA (R00238, EC 2.3.1.9). Catalysed by acetyl-CoA C-acetyltransferase: ccrud_05630, ccrud_10645.
Enzyme N6-(dihydrolipoyl)lysine => Enzyme N6-(lipoyl)lysine. Enzyme N6-(dihydrolipoyl)lysine + NAD+ <=> Enzyme N6-(lipoyl)lysine + NADH + H+ (R07618, EC 1.8.1.4). Catalysed by dihydrolipoyl dehydrogenase: ccrud_01945.
4-Trimethylammoniobutanal => 4-Trimethylammoniobutanoate. 4-Trimethylammoniobutanal + NAD+ + H2O <=> 4-Trimethylammoniobutanoate + NADH + H+ (R03283, EC 1.2.1.3). Catalysed by aldehyde dehydrogenase (NAD+): ccrud_02785, ccrud_11055.
